Organism: Lupinus albus
Source: MapMan bin assignment (PLAZA 5.0)

Genes assigned to this bin (3):
- Lalb_Chr09g0325571
- Lalb_Chr16g0381171
- Lalb_Chr24g0402911

MapMan bin: Vesicle trafficking > post-Golgi trafficking > target membrane fusion > membrane fusion complexes > Qa-type SNARE components > SYP2-group component
Identifier: 22.3.5.1.1.2
Parent bin: Vesicle trafficking > post-Golgi trafficking > target membrane fusion > membrane fusion complexes > Qa-type SNARE components
